A KEGG organism pathway
Organism: Emticicia sp. 21SJ11W-3 (Prokaryotes > Bacteria > Bacteroidota > Emticicia)
The steps and any description are KEGG's general ones. This genome's genes are matched to them by orthology.

Reactions
  2-Oxo-3-hydroxy-4-phosphobutanoate <=> O-Phospho-4-hydroxy-L-threonine. O-Phospho-4-hydroxy-L-threonine + 2-Oxoglutarate <=> 2-Oxo-3-hydroxy-4-phosphobutanoate + L-Glutamate (R05085, EC 2.6.1.52). Catalysed by phosphoserine aminotransferase: MB380_19005.
  3-Amino-2-oxopropyl phosphate => Pyridoxine phosphate. 3-Amino-2-oxopropyl phosphate + 1-Deoxy-D-xylulose 5-phosphate <=> Pyridoxine phosphate + Orthophosphate + 2 H2O (R05838, EC 2.6.99.2). Catalysed by pyridoxine 5-phosphate synthase: MB380_18295.
  Pyridoxine phosphate => Pyridoxal phosphate. Pyridoxine phosphate + Oxygen <=> Hydrogen peroxide + Pyridoxal phosphate (R00278, EC 1.4.3.5). Catalysed by pyridoxamine 5'-phosphate oxidase: pdxH (MB380_12950).
  O-Phospho-4-hydroxy-L-threonine => 4-Hydroxy-L-threonine. O-Phospho-4-hydroxy-L-threonine + H2O <=> 4-Hydroxy-L-threonine + Orthophosphate (R05086, EC 4.2.3.1). Catalysed by threonine synthase: thrC (MB380_04670).
  Pyridoxine <=> Pyridoxal. Pyridoxine + NADP+ <=> Pyridoxal + NADPH + H+ (R01708, EC 1.1.1.65). Catalysed by pyridoxine 4-dehydrogenase: MB380_01195.
  Pyridoxine <=> Pyridoxal. Pyridoxine + Oxygen <=> Pyridoxal + Hydrogen peroxide (R01711, EC 1.4.3.5). Catalysed by pyridoxamine 5'-phosphate oxidase: pdxH.
  Pyridoxamine phosphate => Pyridoxal phosphate. Pyridoxamine phosphate + H2O + Oxygen <=> Pyridoxal phosphate + Ammonia + Hydrogen peroxide (R00277, EC 1.4.3.5). Catalysed by pyridoxamine 5'-phosphate oxidase: pdxH.
  Pyridoxamine <=> Pyridoxal. Pyridoxamine + H2O + Oxygen <=> Pyridoxal + Ammonia + Hydrogen peroxide (R01710, EC 1.4.3.5). Catalysed by pyridoxamine 5'-phosphate oxidase: pdxH.

This pathway is Vitamin B6 metabolism - Emticicia sp. 21SJ11W-3.
KEGG pathway emz00750
Class: Metabolism > Metabolism of cofactors and vitamins
